Lipoprotein biosynthesis (signal peptide cleavage) in Terriglobus albidus

Class: Protein modification. Proteins placed by automatic annotation (unreviewed entries).

Other members. Genes: lspA (FTW19_14345, A0A5B9ED36)
